Phospholipid metabolism in Aedoeadaptatus coxii

Class: Lipid metabolism. Proteins placed by automatic annotation (unreviewed entries).

Member: acyl phosphate:glycerol-3-phosphate acyltransferase (EC 2.3.1.275). Genes: plsY (HMPREF1863_01682, A0A134ABU1)
  an acyl phosphate + sn-glycerol 3-phosphate = a 1-acyl-sn-glycero-3-phosphate + phosphate [RHEA:34075]
Member: phosphate acyltransferase (EC 2.3.1.274). Genes: plsX (HMPREF1863_01509, A0A134ABA7)
  a fatty acyl-[ACP] + phosphate = an acyl phosphate + holo-[ACP] [RHEA:42292]
